# Cell cycle organisation > mitosis and meiosis > chromosome segregation > microtubule destabilizing motor protein (Kinesin-13)

Organism: Oropetium thomaeum
Source: MapMan bin assignment (PLAZA 5.0)

Genes assigned to this bin (3):
- Ot_Chr3_gn33834
- Ot_Chr5_g02988
- Ot_Chr3_g19528

Identifier: 13.3.2.4
Parent bin: Cell cycle organisation > mitosis and meiosis > chromosome segregation
